Organism: Neobacillus mesonae. Proteins placed by automatic annotation (unreviewed entries).

Sub-pathway: (S)-malate from isocitrate
Step 2 of 2: malate synthase (EC 2.3.3.9). Genes: CHR53_02535 (A0A3T0HT02)
  glyoxylate + acetyl-CoA + H2O = (S)-malate + CoA + H(+) [RHEA:18181]

Pathway: glyoxylate cycle (carbohydrate metabolism) in Neobacillus mesonae.
